UDP-N-acetylgalactosamine biosynthesis

Organism: Pisum sativum
Source: Plant Reactome R-PSA-1119386; GO: UDP-N-acetylgalactosamine biosynthetic process (GO:0019277)

Inferred computationally, by protein orthology, from the curated rice pathway; names of forms and residue numbers follow that pathway's proteins.

Parent pathway: Secondary metabolism

Steps in order:

Reaction 1: Glucosamine-phosphate N-acetyltransferase
Ac-CoA + GlcN6P → CoA-SH + AcGlcN6P
Takes place in: cytosol
Catalyst: Psat3g033280, glucosamine 6-phosphate N-acetyltransferase activity (EC 2.3.1.4)
Where:
  Ac-CoA = acetyl-CoA(4-)
  GlcN6P = alpha-D-glucosamine 6-phosphate(1-)
  CoA-SH = coenzyme A(4-)
  AcGlcN6P = N-acetyl-D-glucosamine 6-phosphate(2-)
Leads to: step 2

Reaction 2: Phosphoacetylglucosamine mutase
AcGlcN6P → AcGlcN1P
Takes place in: cytosol
Catalyst: Psat2g174720, phosphoacetylglucosamine mutase activity (EC 5.4.2.3)
Where:
  AcGlcN1P = N-acetyl-alpha-D-glucosamine 1-phosphate(2-)

Members (2): Psat2g174720, Psat3g033280